A KEGG organism pathway
Organism: Agrobacterium vaccinii (Prokaryotes > Bacteria > Alphaproteobacteria > Agrobacterium)
Projected from a reference pathway through KEGG orthologs, so not all of it need apply to this organism.

## Reaction sequence 1
Step 1: Propanoyl-CoA => (S)-Methylmalonyl-CoA. ATP + Propanoyl-CoA + HCO3- <=> ADP + Orthophosphate + (S)-Methylmalonyl-CoA (R01859, EC 6.4.1.3). Catalysed by propionyl-CoA carboxylase alpha subunit: HRR99_21360; propionyl-CoA carboxylase beta subunit: HRR99_21365; acetyl-CoA/propionyl-CoA/long-chain acyl-CoA carboxylase, biotin carboxylase, biotin carboxyl carrier protein: HRR99_17615.
Step 2: (S)-Methylmalonyl-CoA <=> (R)-Methylmalonyl-CoA. (R)-Methylmalonyl-CoA <=> (S)-Methylmalonyl-CoA (R02765, EC 5.1.99.1). Catalysed by methylmalonyl-CoA/ethylmalonyl-CoA epimerase: mce (HRR99_06165).
Step 3: (R)-Methylmalonyl-CoA <=> Succinyl-CoA (R00833, EC 5.4.99.2). Catalysed by methylmalonyl-CoA mutase: scpA (HRR99_16765).

## Further reactions
Propanoyl-CoA <=> Propenoyl-CoA. Electron-transferring flavoprotein + Propanoyl-CoA <=> Reduced electron-transferring flavoprotein + Propenoyl-CoA (R04432, EC 1.3.8.1). Catalysed by butyryl-CoA dehydrogenase: HRR99_18705.
Propenoyl-CoA <=> 3-Hydroxypropionyl-CoA. 3-Hydroxypropionyl-CoA <=> Propenoyl-CoA + H2O (R03045, EC 4.2.1.17). Catalysed by enoyl-CoA hydratase: HRR99_15115; 3-hydroxyacyl-CoA dehydrogenase / enoyl-CoA hydratase / 3-hydroxybutyryl-CoA epimerase: HRR99_01520.
3-Oxopropanoate => Acetyl-CoA. 3-Oxopropanoate + CoA + NAD+ <=> Acetyl-CoA + CO2 + NADH + H+ (R00705, EC 1.2.1.18, 1.2.1.27). Catalysed by malonate-semialdehyde dehydrogenase (acetylating) / methylmalonate-semialdehyde dehydrogenase: HRR99_00530.
3-Oxopropanoate => Acetyl-CoA. 3-Oxopropanoate + CoA + NADP+ <=> Acetyl-CoA + CO2 + NADPH + H+ (R00706, EC 1.2.1.18). Catalysed by malonate-semialdehyde dehydrogenase (acetylating) / methylmalonate-semialdehyde dehydrogenase: HRR99_00530.
(Z)-But-2-ene-1,2,3-tricarboxylate <=> (2S,3R)-3-Hydroxybutane-1,2,3-tricarboxylate. (2S,3R)-3-Hydroxybutane-1,2,3-tricarboxylate <=> (Z)-But-2-ene-1,2,3-tricarboxylate + H2O (R04425, EC 4.2.1.99). Catalysed by aconitate hydratase A / 2-methylisocitrate dehydratase: acnA (HRR99_14090).
(2S,3R)-3-Hydroxybutane-1,2,3-tricarboxylate <=> Succinate. (2S,3R)-3-Hydroxybutane-1,2,3-tricarboxylate <=> Pyruvate + Succinate (R00409, EC 4.1.3.30). Catalysed by isocitrate/methylisocitrate lyase: aceA (HRR99_02040).
Propanoyl-CoA <=> Propionyladenylate. Propionyladenylate + CoA <=> AMP + Propanoyl-CoA (R00926, EC 6.2.1.1). Catalysed by acetyl-CoA synthetase: acs (HRR99_13865).
Propionyladenylate <=> Propanoate. ATP + Propanoate <=> Diphosphate + Propionyladenylate (R01354, EC 6.2.1.1). Catalysed by acetyl-CoA synthetase: acs.
Thiamin diphosphate + 2-Oxobutanoate => 2-(alpha-Hydroxypropyl)thiamine diphosphate. 2-Oxobutanoate + Thiamin diphosphate <=> 2-(alpha-Hydroxypropyl)thiamine diphosphate + CO2 (R10996, EC 1.2.4.4). Catalysed by 2-oxoisovalerate dehydrogenase E1 component subunit alpha: HRR99_18700; 2-oxoisovalerate dehydrogenase E1 component subunit beta: HRR99_18695.
2-(alpha-Hydroxypropyl)thiamine diphosphate + Enzyme N6-(lipoyl)lysine <=> Enzyme N6-(S-propyldihydrolipoyl)lysine + Thiamin diphosphate (R10997, EC 1.2.4.4). Catalysed by 2-oxoisovalerate dehydrogenase E1 component subunit alpha: HRR99_18700; 2-oxoisovalerate dehydrogenase E1 component subunit beta: HRR99_18695.
Enzyme N6-(S-propyldihydrolipoyl)lysine => Enzyme N6-(dihydrolipoyl)lysine + Propanoyl-CoA. Propanoyl-CoA + Enzyme N6-(dihydrolipoyl)lysine <=> CoA + Enzyme N6-(S-propyldihydrolipoyl)lysine (R10998, EC 2.3.1.168). Catalysed by 2-oxoisovalerate dehydrogenase E2 component (dihydrolipoyl transacylase): HRR99_18690.
Enzyme N6-(dihydrolipoyl)lysine => Enzyme N6-(lipoyl)lysine. Enzyme N6-(dihydrolipoyl)lysine + NAD+ <=> Enzyme N6-(lipoyl)lysine + NADH + H+ (R07618, EC 1.8.1.4). Catalysed by dihydrolipoyl dehydrogenase: lpdA (HRR99_07590), HRR99_13515.
Propanoate <=> Propanoyl phosphate. ATP + Propanoate <=> ADP + Propanoyl phosphate (R01353, EC 2.7.2.1). Catalysed by acetate kinase: HRR99_15710.
3-Oxopropanoate <=> beta-Alanine. L-Alanine + 3-Oxopropanoate <=> Pyruvate + beta-Alanine (R00907, EC 2.6.1.18). Catalysed by beta-alanine--pyruvate transaminase: HRR99_19250.
beta-Alanine <=> 3-Oxopropanoate. beta-Alanine + 2-Oxoglutarate <=> 3-Oxopropanoate + L-Glutamate (R00908, EC 2.6.1.19). Catalysed by 4-aminobutyrate aminotransferase / (S)-3-amino-2-methylpropionate transaminase / 5-aminovalerate transaminase: HRR99_20405.
Acetyl-CoA => Malonyl-CoA. ATP + Acetyl-CoA + HCO3- <=> ADP + Orthophosphate + Malonyl-CoA (R00742, EC 6.4.1.2). Catalysed by acetyl-CoA carboxylase, biotin carboxylase subunit: accC (HRR99_07830); acetyl-CoA carboxylase carboxyl transferase subunit alpha: HRR99_17005; acetyl-CoA carboxylase carboxyl transferase subunit beta: HRR99_14550; acetyl-CoA carboxylase biotin carboxyl carrier protein: HRR99_07825; acetyl-CoA/propionyl-CoA/long-chain acyl-CoA carboxylase, biotin carboxylase, biotin carboxyl carrier protein: HRR99_17615.
Malonyl-CoA => Acetyl-CoA. Malonyl-CoA <=> Acetyl-CoA + CO2 (R00233, EC 4.1.1.9). Catalysed by malonyl-CoA decarboxylase: HRR99_18870.
(S)-Methylmalonate semialdehyde => Propanoyl-CoA. (S)-Methylmalonate semialdehyde + CoA + NAD+ <=> Propanoyl-CoA + CO2 + NADH + H+ (R00935, EC 1.2.1.27). Catalysed by malonate-semialdehyde dehydrogenase (acetylating) / methylmalonate-semialdehyde dehydrogenase: HRR99_00530.
Succinate <=> Succinyl-CoA. ATP + Succinate + CoA <=> ADP + Orthophosphate + Succinyl-CoA (R00405, EC 6.2.1.5). Catalysed by succinyl-CoA synthetase alpha subunit: sucD (HRR99_13540); succinyl-CoA synthetase beta subunit: sucC (HRR99_13545).
Glycerone phosphate => Methylglyoxal. Glycerone phosphate <=> Methylglyoxal + Orthophosphate (R01016, EC 4.2.3.3). Catalysed by methylglyoxal synthase: HRR99_00365.

The pathway described above: Propanoate metabolism - Agrobacterium vaccinii
KEGG pathway avq00640
Class: Metabolism > Carbohydrate metabolism

## Modules complete in this genome
Propanoyl-CoA metabolism, propanoyl-CoA => succinyl-CoA (M00741)
